Pyruvate metabolism - Lachnoclostridium sp. YL32
KEGG pathway lacy00620
Organism: Lachnoclostridium sp. YL32 (Prokaryotes > Bacteria > Clostridia > Lachnoclostridium)
Derived from the reference map by orthology, which does not show that the pathway is active here.
Class: Metabolism > Carbohydrate metabolism

Pyruvate oxidation, pyruvate => acetyl-CoA (module M00307, complete in this genome)
(1) Pyruvate + Thiamin diphosphate => 2-(alpha-Hydroxyethyl)thiamine diphosphate. Reaction R00014. No gene is listed for this step.
(2) 2-(alpha-Hydroxyethyl)thiamine diphosphate + Enzyme N6-(lipoyl)lysine => [Dihydrolipoyllysine-residue acetyltransferase] S-acetyldihydrolipoyllysine + Thiamin diphosphate. Reaction R03270. No gene is listed for this step.
(3) [Dihydrolipoyllysine-residue acetyltransferase] S-acetyldihydrolipoyllysine <=> Acetyl-CoA + Enzyme N6-(dihydrolipoyl)lysine. Reaction R02569. No gene is listed for this step.
Alternative to steps 1-3: Pyruvate => Acetyl-CoA. Pyruvate + CoA + NAD+ <=> Acetyl-CoA + CO2 + NADH + H+ (R00209, EC 1.2.1.104). Catalysed by dihydrolipoyl dehydrogenase: A4V08_18425, A4V08_22795. Alternatively: 2 Reduced ferredoxin + Acetyl-CoA + CO2 + 2 H+ <=> 2 Oxidized ferredoxin + Pyruvate + CoA (R01196, EC 1.2.7.1). Catalysed by pyruvate-ferredoxin/flavodoxin oxidoreductase: A4V08_04670. Alternatively: Pyruvate + CoA + Oxidized flavodoxin <=> Acetyl-CoA + CO2 + Reduced flavodoxin (R10866, EC 1.2.8.1). Catalysed by pyruvate-ferredoxin/flavodoxin oxidoreductase: A4V08_04670.
(4) Enzyme N6-(dihydrolipoyl)lysine <=> Enzyme N6-(lipoyl)lysine. Enzyme N6-(dihydrolipoyl)lysine + NAD+ <=> Enzyme N6-(lipoyl)lysine + NADH + H+ (R07618, EC 1.8.1.4). Catalysed by dihydrolipoyl dehydrogenase: A4V08_18425, A4V08_22795.

Phosphate acetyltransferase-acetate kinase pathway, acetyl-CoA => acetate (module M00579, complete in this genome)
(1) Acetyl-CoA <=> Acetyl phosphate. Acetyl-CoA + Orthophosphate <=> CoA + Acetyl phosphate (R00230, EC 2.3.1.8). Catalysed by phosphate acetyltransferase: A4V08_01510; putative phosphotransacetylase: A4V08_01405, A4V08_24205.
(2) Acetyl phosphate <=> Acetate. ATP + Acetate <=> ADP + Acetyl phosphate (R00315, EC 2.7.2.1). Catalysed by acetate kinase: A4V08_01505.

Further reactions
Pyruvate <=> Phosphoenolpyruvate. ATP + Pyruvate + Orthophosphate <=> AMP + Phosphoenolpyruvate + Diphosphate (R00206, EC 2.7.9.1). Catalysed by pyruvate, orthophosphate dikinase: A4V08_25705.
Phosphoenolpyruvate => Pyruvate. ATP + Pyruvate <=> ADP + Phosphoenolpyruvate (R00200, EC 2.7.1.40). Catalysed by pyruvate kinase: A4V08_25030.
Acetyl phosphate => Acetate. Acetyl phosphate + H2O <=> Acetate + Orthophosphate (R00317, EC 3.6.1.7). Catalysed by acylphosphatase: A4V08_32640.
Acetyl-CoA + Formate <=> Pyruvate. Acetyl-CoA + Formate <=> CoA + Pyruvate (R00212, EC 2.3.1.54). Catalysed by formate C-acetyltransferase: A4V08_19705.
Acetyl-CoA => Acetoacetyl-CoA. 2 Acetyl-CoA <=> CoA + Acetoacetyl-CoA (R00238, EC 2.3.1.9). Catalysed by acetyl-CoA C-acetyltransferase: A4V08_15580, A4V08_16630, A4V08_31440.
(S)-Malate <=> Pyruvate. (S)-Malate + NAD+ <=> Pyruvate + CO2 + NADH + H+ (R00214, EC 1.1.1.38). Catalysed by malate dehydrogenase (oxaloacetate-decarboxylating): A4V08_00365, A4V08_34110.
Acetyl-CoA => Malonyl-CoA. ATP + Acetyl-CoA + HCO3- <=> ADP + Orthophosphate + Malonyl-CoA (R00742, EC 6.4.1.2). Catalysed by acetyl-CoA carboxylase, biotin carboxylase subunit: A4V08_01240, A4V08_16265; acetyl-CoA carboxylase carboxyl transferase subunit alpha: A4V08_01250; acetyl-CoA carboxylase carboxyl transferase subunit beta: A4V08_01255; acetyl-CoA carboxylase biotin carboxyl carrier protein: A4V08_01245, A4V08_16275.
Acetyl-CoA <=> Acetate. Acetyl-CoA + Propanoate <=> Acetate + Propanoyl-CoA (R00928, EC 2.8.3.1). Catalysed by propionate CoA-transferase: A4V08_16640.
Acetyl-CoA => alpha-Isopropylmalate. alpha-Isopropylmalate + CoA <=> Acetyl-CoA + 3-Methyl-2-oxobutanoic acid + H2O (R01213, EC 2.3.3.13). Catalysed by 2-isopropylmalate synthase: A4V08_13160.
Oxaloacetate <=> Phosphoenolpyruvate. ATP + Oxaloacetate <=> ADP + Phosphoenolpyruvate + CO2 (R00341, EC 4.1.1.49). Catalysed by phosphoenolpyruvate carboxykinase (ATP): A4V08_33260.
Phosphoenolpyruvate => Pyruvate. Nucleoside triphosphate + Pyruvate <=> NDP + Phosphoenolpyruvate (R02320, EC 2.7.1.40). Catalysed by pyruvate kinase: A4V08_25030.
Oxaloacetate => Pyruvate. Oxaloacetate + 2 Sodium cation <=> Pyruvate + CO2 + 2 Sodium cation (R12212, EC 7.2.4.2). Catalysed by oxaloacetate decarboxylase (Na+ extruding) subunit alpha: A4V08_12180; carboxybiotin decarboxylase: A4V08_12185, A4V08_32675.
(S)-Malate <=> Fumarate. (S)-Malate <=> Fumarate + H2O (R01082, EC 4.2.1.2). Catalysed by fumarate hydratase subunit alpha: A4V08_17795; fumarate hydratase subunit beta: A4V08_17800; fumarate hydratase, class II: A4V08_00360.
(S)-Lactate <=> Pyruvate. (S)-Lactate + NAD+ <=> Pyruvate + NADH + H+ (R00703, EC 1.1.1.27). Catalysed by L-lactate dehydrogenase: A4V08_26480.
Acetaldehyde <=> Acetyl-CoA. Acetaldehyde + CoA + NAD+ <=> Acetyl-CoA + NADH + H+ (R00228, EC 1.2.1.10). Catalysed by acetaldehyde dehydrogenase (acetylating): A4V08_24200; acetaldehyde dehydrogenase / alcohol dehydrogenase: A4V08_17660; acetaldehyde/propanal dehydrogenase: A4V08_07735.
Ethanol <=> Acetaldehyde. Ethanol + NAD+ <=> Acetaldehyde + NADH + H+ (R00754, EC 1.1.1.1). Catalysed by acetaldehyde dehydrogenase / alcohol dehydrogenase: A4V08_17660.
(R)-S-Lactoylglutathione => (R)-Lactate. (R)-S-Lactoylglutathione + H2O <=> Glutathione + (R)-Lactate (R01736, EC 3.1.2.6). Catalysed by hydroxyacylglutathione hydrolase: A4V08_18790, A4V08_22530, A4V08_31415.
(R)-S-Lactoylglutathione <=> Methylglyoxal. (R)-S-Lactoylglutathione <=> Glutathione + Methylglyoxal (R02530, EC 4.4.1.5). Catalysed by lactoylglutathione lyase: A4V08_02520, A4V08_11475.

Other genes on the map
A4V08_19145: fumarylacetoacetase [K29029; EC 5.3.2.2]

Modules complete in this genome
Phosphate acetyltransferase-acetate kinase pathway, acetyl-CoA => acetate (M00579)
Pyruvate oxidation, pyruvate => acetyl-CoA (M00307)
